# Ascorbate and aldarate metabolism - Anaerostipes caccae
KEGG pathway acac00053
Organism: Anaerostipes caccae (Prokaryotes > Bacteria > Clostridia > Anaerostipes)
The steps and any description are KEGG's general ones. This genome's genes are matched to them by orthology.
Class: Metabolism > Carbohydrate metabolism

Reactions
  Ascorbate => L-Ascorbate 6-phosphate. Protein N(pi)-phospho-L-histidine + Ascorbate <=> Protein histidine + L-Ascorbate 6-phosphate (R07671, EC 2.7.1.194). Catalysed by ascorbate PTS system EIIA or EIIAB component: EYQ97_06305, EYQ97_14420, EYQ97_14915; ascorbate PTS system EIIB component: EYQ97_01165, EYQ97_06310, EYQ97_14415, EYQ97_14910; ascorbate PTS system EIIC component: EYQ97_01170, EYQ97_06315, EYQ97_14410, EYQ97_14905.
  L-Ribulose 5-phosphate <=> D-Xylulose 5-phosphate (R05850, EC 5.1.3.4). Catalysed by L-ribulose-5-phosphate 4-epimerase: EYQ97_00150, EYQ97_05435, EYQ97_15185, EYQ97_17305.
  D-Glucuronolactone <=> D-Glucarate. D-Glucuronolactone + NAD+ + 2 H2O <=> D-Glucarate + NADH + H+ (R02957, EC 1.2.1.3). Catalysed by aldehyde dehydrogenase (NAD+): EYQ97_08690.
  2,5-Dioxopentanoate <=> 2-Oxoglutarate. 2,5-Dioxopentanoate + NADP+ + H2O <=> 2-Oxoglutarate + NADPH + H+ (R00264, EC 1.2.1.3). Catalysed by aldehyde dehydrogenase (NAD+): EYQ97_08690.
  L-Galactonate => D-Tagaturonate. L-Galactonate + NAD+ <=> D-Tagaturonate + NADH + H+ (R12146, EC 1.1.1.414). Catalysed by L-galactonate 5-dehydrogenase: EYQ97_00600, EYQ97_13960.

Compounds on the reference map, across all species
Pyruvate; 2-Oxoglutarate; UDP-glucose; Ascorbate; GDP-mannose; myo-Inositol; UDP-glucuronate; D-Glucuronate; D-Arabinose; D-Xylulose 5-phosphate; L-Arabinose; D-Galacturonate; 2,5-Dioxopentanoate; L-Arabinonate; D-Tagaturonate; UDP-D-galacturonate; 3-Dehydro-L-gulonate; D-Arabinono-1,4-lactone; 5-Dehydro-4-deoxy-D-glucarate; 2-Dehydro-3-deoxy-L-arabinonate; L-Gulonate; D-Glucarate; D-Arabinonate; D-Galactarate; L-Gulono-1,4-lactone; Monodehydroascorbate; L-Ribulose 5-phosphate; L-Arabinono-1,4-lactone; L-Galactono-1,4-lactone; 2-Hydroxy-3-oxopropanoate; Threonate; L-Galactose; GDP-L-galactose; D-Glucuronolactone; beta-D-Glucuronoside; 3-Dehydro-L-threonate; L-xylo-Hexulonolactone; L-Xylulose 5-phosphate; 2-Dehydro-3-deoxy-D-xylonate; 2-Dehydro-3-deoxy-D-glucarate; 1-Phospho-alpha-D-galacturonate; (4R,5S)-4,5,6-Trihydroxy-2,3-dioxohexanoate; D-Glucuronate 1-phosphate; L-Xylonate; L-Lyxonate; Dehydroascorbate; Dehydro-D-arabinono-1,4-lactone; 3-Dehydro-L-gulonate 6-phosphate; L-Gulose; L-Gulose 1-phosphate; GDP-L-gulose; beta-L-Galactose 1-phosphate; L-Galactonate; L-Ascorbate 6-phosphate; D-Galactaro-1,5-lactone; D-Galactaro-1,4-lactone; L-Galactono-1,5-lactone

Related pathways
  Citrate cycle (TCA cycle); Pentose and glucuronate interconversions; Fructose and mannose metabolism; Amino sugar and nucleotide sugar metabolism; Glyoxylate and dicarboxylate metabolism
